Pathway: Glutathione metabolism - Gallibacterium anatis
KEGG pathway gan00480
Organism: Gallibacterium anatis (Prokaryotes > Bacteria > other Gammaproteobacteria > Gallibacterium)
The steps and any description are KEGG's general ones. This genome's genes are matched to them by orthology.
Class: Metabolism > Metabolism of other amino acids

## Reactions
- L-Glutamate => gamma-L-Glutamyl-L-cysteine. ATP + L-Glutamate + L-Cysteine <=> ADP + Orthophosphate + gamma-L-Glutamyl-L-cysteine (R00894, EC 6.3.2.2). Catalysed by glutamate---cysteine ligase / glutathione synthase: UMN179_00678.
- gamma-L-Glutamyl-L-cysteine => Glutathione. ATP + gamma-L-Glutamyl-L-cysteine + Glycine <=> ADP + Orthophosphate + Glutathione (R00497, EC 6.3.2.3). Catalysed by glutamate---cysteine ligase / glutathione synthase: UMN179_00678.
- 5-Oxoproline => L-Glutamate. ATP + 5-Oxoproline + 2 H2O <=> ADP + Orthophosphate + L-Glutamate (R00251, EC 3.5.2.9). Catalysed by 5-oxoprolinase (ATP-hydrolysing) subunit A: UMN179_01977; 5-oxoprolinase (ATP-hydrolysing) subunit B: UMN179_01979; 5-oxoprolinase (ATP-hydrolysing) subunit C: UMN179_01978.
- NADPH + Glutathione disulfide => NADP+ + Glutathione. 2 Glutathione + NADP+ <=> Glutathione disulfide + NADPH + H+ (R00115, EC 1.8.1.7). Catalysed by glutathione reductase (NADPH): UMN179_02271.
- Glutathione => Cys-Gly + L-Glutamate. Glutathione + H2O <=> Cys-Gly + L-Glutamate (R00494, EC 3.4.19.13). Catalysed by gamma-glutamyltranspeptidase / glutathione hydrolase: UMN179_01959.
- Cys-Gly => Glycine + L-Cysteine. Cys-Gly + H2O <=> L-Cysteine + Glycine (R00899, EC 3.4.11.1, 3.4.11.2, 3.4.11.23, 3.4.13.-). Catalysed by leucyl aminopeptidase: UMN179_02180; aminopeptidase N: UMN179_02249; dipeptidase D: UMN179_02082; PepB aminopeptidase: UMN179_01718.
- Glutathione + L-Amino acid => (5-L-Glutamyl)-L-amino acid + Cys-Gly. Glutathione + L-Amino acid <=> Cys-Gly + (5-L-Glutamyl)-L-amino acid (R01262, EC 2.3.2.2). Catalysed by gamma-glutamyltranspeptidase / glutathione hydrolase: UMN179_01959.
- R-S-Glutathione => R-S-Cysteinylglycine + L-Glutamate. R-S-Glutathione + H2O <=> R-S-Cysteinylglycine + L-Glutamate (R03916, EC 2.3.2.2). Catalysed by gamma-glutamyltranspeptidase / glutathione hydrolase: UMN179_01959.
- R-S-Cysteinylglycine => S-Substituted L-cysteine + Glycine. R-S-Cysteinylglycine + H2O <=> S-Substituted L-cysteine + Glycine (R04951, EC 3.4.11.1, 3.4.11.2, 3.4.11.23, 3.4.13.-). Catalysed by leucyl aminopeptidase: UMN179_02180; aminopeptidase N: UMN179_02249; dipeptidase D: UMN179_02082; PepB aminopeptidase: UMN179_01718.
- NADP+ => NADPH. Isocitrate + NADP+ <=> 2-Oxoglutarate + CO2 + NADPH + H+ (R00267, EC 1.1.1.42). Catalysed by isocitrate dehydrogenase: UMN179_00516.
- NADP+ => NADPH. 6-Phospho-D-gluconate + NADP+ <=> D-Ribulose 5-phosphate + CO2 + NADPH + H+ (R01528, EC 1.1.1.44). Catalysed by 6-phosphogluconate dehydrogenase: UMN179_01647.
- NADP+ => NADPH. beta-D-Glucose 6-phosphate + NADP+ <=> D-Glucono-1,5-lactone 6-phosphate + NADPH + H+ (R02736, EC 1.1.1.363, 1.1.1.49). Catalysed by glucose-6-phosphate 1-dehydrogenase: UMN179_01651.
